Organism: Catenisphaera adipataccumulans. Proteins placed by automatic annotation (unreviewed entries).

Sub-pathway: (R)-pantoate from 3-methyl-2-oxobutanoate
Step 2 of 2: 2-dehydropantoate 2-reductase (EC 1.1.1.169). Genes: HNQ47_000295 (A0A7W8CVB4)
  (R)-pantoate + NADP(+) = 2-dehydropantoate + NADPH + H(+) [RHEA:16233]

Pathway: (R)-pantothenate biosynthesis (cofactor biosynthesis) in Catenisphaera adipataccumulans.
